A KEGG organism pathway
Organism: Haemophilus aegyptius (Prokaryotes > Bacteria > other Gammaproteobacteria > Haemophilus)
Derived from the reference map by orthology, which does not show that the pathway is active here.

## Reactions
- Palmitoyl-CoA => Hexadecanoic acid. Palmitoyl-CoA + H2O <=> CoA + Hexadecanoic acid (R01274, EC 3.1.2.20, 3.1.2.-). Catalysed by acyl-CoA thioesterase II: tesB_1 (NCTC8502_02004), tesB_2 (NCTC8502_02005); acyl-CoA thioesterase: NCTC8502_00176.

The pathway described above: Biosynthesis of unsaturated fatty acids - Haemophilus aegyptius
KEGG pathway haeg01040
Class: Metabolism > Lipid metabolism
